EMBL GEMs Aquimarina latercula DSM 2041: Nucleotide Salvage Pathway
Organism: Aquimarina latercula DSM 2041
91 reactions and 47 genes.
The model file names no subsystems; reactions are grouped by the subsystem or pathway that their identifiers have in BiGG, VMH, KEGG or MetaCyc, so a group may be only a fragment of its pathway.

1. Adenylate kinase, EC 2.7.4.3
   AMP + ATP <=> 2 ADP  (cytosol)
   Genes: WP_081415575.1

2. Adentylate kinase (GTP), EC 2.7.4.4
   AMP + GTP <=> ADP + GDP  (cytosol)
   Genes: WP_027394377.1 or WP_081415575.1

3. Ap4A synthetase, EC 2.7.7
   2 ATP + H+ => P1,P4-Bis(5'-adenosyl) tetraphosphate + Diphosphate  (cytosol)
   Genes: WP_027395369.1

4. Ap4A hydrolase, EC 3.6.1.41
   P1,P4-Bis(5'-adenosyl) tetraphosphate + H2O => 2 ADP + 2 H+  (cytosol)
   Genes: WP_027395592.1

5. ATP amine hydrolysis (spontaneous), EC 3.5.4.18
   ATP + H+ + H2O => ITP + Ammonium  (cytosol)
   Genes: none (spontaneous)

6. Adentylate kinase (ITP)
   AMP + ITP <=> ADP + IDP  (cytosol)
   Genes: WP_081415575.1

7. Nucleoside-triphosphatase (ITP), EC 3.6.1.5
   H2O + ITP => H+ + IDP + Phosphate  (cytosol)
   Genes: WP_027393093.1

8. Nucleoside triphosphate pyrophosphorylase (itp), EC 3.6.1.8
   H2O + ITP => H+ + IMP + Diphosphate  (cytosol)
   Genes: WP_027392219.1 or WP_027392849.1

9. 5'-nucleotidase (IMP), EC 3.1.3.5
   H2O + IMP => Inosine + Phosphate  (cytosol)
   Genes: WP_027393905.1

10. Purine-nucleoside phosphorylase (Inosine), EC 2.4.2.15
   Inosine + Phosphate <=> Hypoxanthine + Alpha-D-Ribose 1-phosphate  (cytosol)
   Genes: WP_027394944.1 or WP_027395770.1

11. Hypoxanthine dehydrogenase, EC 1.17.1.4
   H2O + Hypoxanthine + NAD+ => H+ + NADH + Xanthine  (cytosol)
   Genes: WP_027391132.1 or WP_027391134.1

12. Purine-nucleoside phosphorylase (Xanthosine), EC 2.4.2.1
   Phosphate + Xanthosine <=> Alpha-D-Ribose 1-phosphate + Xanthine  (cytosol)
   Genes: WP_027394944.1 or WP_027395770.1

13. Purine-nucleoside phosphorylase (Adenosine), EC 2.4.2.1
   Adenosine + Phosphate <=> Adenine + Alpha-D-Ribose 1-phosphate  (cytosol)
   Genes: WP_027394944.1 or WP_027395770.1

14. Adenine deaminase, EC 3.5.4.2
   Adenine + H+ + H2O => Hypoxanthine + Ammonium  (cytosol)
   Genes: WP_035084731.1

15. Purine-nucleoside phosphorylase (Deoxyinosine), EC 2.4.2.4
   Deoxyinosine + Phosphate <=> 2-Deoxy-D-ribose 1-phosphate + Hypoxanthine  (cytosol)
   Genes: WP_027394944.1 or WP_027395770.1

16. Deoxyuridine phosphorylase, EC 2.4.2.4
   Deoxyuridine + Phosphate <=> 2-Deoxy-D-ribose 1-phosphate + Uracil  (cytosol)
   Genes: WP_025740782.1 or WP_027394944.1

17. Purine-nucleoside phosphorylase (Deoxyadenosine), EC 2.4.2.1
   Deoxyadenosine + Phosphate <=> 2-Deoxy-D-ribose 1-phosphate + Adenine  (cytosol)
   Genes: WP_027394944.1 or WP_027395770.1

18. Purine-nucleoside phosphorylase (Deoxyguanosine), EC 2.4.2.4
   Deoxyguanosine + Phosphate <=> 2-Deoxy-D-ribose 1-phosphate + Guanine  (cytosol)
   Genes: WP_027394944.1 or WP_027395770.1

19. Thymidine phosphorylase, EC 2.4.2.4
   Phosphate + Thymidine <=> 2-Deoxy-D-ribose 1-phosphate + Thymine  (cytosol)
   Genes: WP_025740782.1

20. Guanine phosphoribosyltransferase, EC 2.4.2.8
   Guanine + 5-Phospho-alpha-D-ribose 1-diphosphate => GMP + Diphosphate  (cytosol)
   Genes: WP_027392437.1

21. Guanylate kinase (GMP:ATP), EC 2.7.4.8
   ATP + GMP <=> ADP + GDP  (cytosol)
   Genes: WP_027394377.1

22. 5'-nucleotidase (GMP), EC 3.1.3.5
   GMP + H2O => Guanosine + Phosphate  (cytosol)
   Genes: WP_027391894.1 or WP_027393905.1

23. Purine-nucleoside phosphorylase (Guanosine), EC 2.4.2.15
   Guanosine + Phosphate <=> Guanine + Alpha-D-Ribose 1-phosphate  (cytosol)
   Genes: WP_027394944.1 or WP_027395770.1

24. Pyrimidine-nucleoside phosphorylase (uracil), EC 2.4.2.3
   Phosphate + Uridine <=> Alpha-D-Ribose 1-phosphate + Uracil  (cytosol)
   Genes: WP_027391637.1

25. Uracil phosphoribosyltransferase, EC 2.4.2.9
   5-Phospho-alpha-D-ribose 1-diphosphate + Uracil => Diphosphate + UMP  (cytosol)
   Genes: WP_027391197.1 or WP_027394834.1 or WP_027395606.1

26. 5'-nucleotidase (UMP), EC 3.1.3.5
   H2O + UMP => Phosphate + Uridine  (cytosol)
   Genes: WP_027391894.1 or WP_027392565.1 or WP_027393905.1

27. Uridine kinase  ATPUridine, EC 2.7.1.48
   ATP + Uridine => ADP + H+ + UMP  (cytosol)
   Genes: WP_027395669.1

28. UMP kinase, EC 2.7.4.4
   ATP + UMP <=> ADP + UDP  (cytosol)
   Genes: WP_027391318.1 or WP_027393413.1

29. Uridine kinase (GTP:Uridine), EC 2.7.1.48
   GTP + Uridine => GDP + H+ + UMP  (cytosol)
   Genes: WP_027395669.1

30. Adenine phosphoribosyltransferase, EC 2.4.2.8
   Adenine + 5-Phospho-alpha-D-ribose 1-diphosphate => AMP + Diphosphate  (cytosol)
   Genes: WP_027392437.1

31. Xanthine dehydrogenase, EC 1.17.1.4
   H2O + NAD+ + Xanthine => H+ + NADH + Urate  (cytosol)
   Genes: WP_027391132.1 or WP_027391134.1

32. Cytosine deaminase, EC 3.5.4.1
   Cytosine + H+ + H2O => Ammonium + Uracil  (cytosol)
   Genes: WP_027393941.1

33. Cytidylate kinase (CMP), EC 2.7.4.25
   ATP + CMP <=> ADP + CDP  (cytosol)
   Genes: WP_027391318.1

34. Nucleoside-diphosphate kinase (ATP:CDP), EC 2.7.4.6
   ATP + CDP <=> ADP + CTP  (cytosol)
   Genes: WP_027395629.1

35. Nucleoside-triphosphatase (CTP), EC 3.6.1.5
   CTP + H2O => CDP + H+ + Phosphate  (cytosol)
   Genes: WP_027393093.1

36. Pyruvate kinase(4), EC 2.7.1.40
   CDP + H+ + Phosphoenolpyruvate => CTP + Pyruvate  (cytosol)
   Genes: WP_027394582.1

37. Nucleoside triphosphate pyrophosphorylase (ctp), EC 3.6.1.8
   CTP + H2O => CMP + H+ + Diphosphate  (cytosol)
   Genes: WP_027392219.1

38. Ribonucleoside-diphosphate reductase (CDP), EC 1.17.4.1
   CDP + Reduced thioredoxin => DCDP + H2O + Oxidized thioredoxin  (cytosol)
   Genes: WP_027394894.1 or (WP_027393948.1 and WP_027393949.1)

39. Cytidylate kinase (dCMP), EC 2.7.4.25
   ATP + DCMP <=> ADP + DCDP  (cytosol)
   Genes: WP_027391318.1

40. Nucleoside-diphosphate kinase (ATP:dCDP), EC 2.7.4.6
   ATP + DCDP <=> ADP + DCTP  (cytosol)
   Genes: WP_027395629.1

41. Nucleoside triphosphate pyrophosphorylase (dctp), EC 3.6.1.65
   DCTP + H2O => DCMP + H+ + Diphosphate  (cytosol)
   Genes: WP_027392219.1

42. 5'-nucleotidase (dCMP), EC 3.1.3.89
   DCMP + H2O => Deoxycytidine + Phosphate  (cytosol)
   Genes: WP_027391894.1 or WP_027393905.1

43. Deoxycytidine deaminase, EC 3.5.4.5
   Deoxycytidine + H+ + H2O => Deoxyuridine + Ammonium  (cytosol)
   Genes: WP_027392661.1

44. Deoxyuridine kinase (ATP:Deoxyuridine), EC 2.7.1.21
   ATP + Deoxyuridine => ADP + DUMP + H+  (cytosol)
   Genes: WP_027394669.1

45. 5'-nucleotidase (dUMP), EC 3.1.3.89
   DUMP + H2O => Deoxyuridine + Phosphate  (cytosol)
   Genes: WP_027391894.1 or WP_027392565.1 or WP_027393905.1

46. Thymidylate synthase, EC 2.1.1.45
   DUMP + 5,10-Methylenetetrahydrofolate => 7,8-Dihydrofolate + DTMP  (cytosol)
   Genes: WP_027393020.1 or WP_051336271.1

47. DTMP kinase, EC 2.7.4.9
   ATP + DTMP <=> ADP + DTDP  (cytosol)

48. Nucleoside-diphosphate kinase (ATP:dTDP), EC 2.7.4.6
   ATP + DTDP <=> ADP + DTTP  (cytosol)
   Genes: WP_027395629.1

49. Nucleoside triphosphate pyrophosphorylase (dttp), EC 3.6.1.19
   DTTP + H2O => DTMP + H+ + Diphosphate  (cytosol)
   Genes: WP_027392219.1

50. 5'-nucleotidase (dTMP), EC 3.1.3.89
   DTMP + H2O => Phosphate + Thymidine  (cytosol)
   Genes: WP_027391894.1 or WP_027392565.1 or WP_027393905.1

51. Thymidine kinase (ATP:thymidine), EC 2.7.1.21
   ATP + Thymidine => ADP + DTMP + H+  (cytosol)
   Genes: WP_027394669.1

52. Uridylate kinase (dUMP), EC 2.7.4.9
   ATP + DUMP <=> ADP + DUDP  (cytosol)
   Genes: WP_027391318.1

53. Nucleoside-diphosphate kinase (ATP:dUDP), EC 2.7.4.6
   ATP + DUDP <=> ADP + DUTP  (cytosol)
   Genes: WP_027395629.1

54. DUTP diphosphatase, EC 3.6.1.23
   DUTP + H2O => DUMP + H+ + Diphosphate  (cytosol)
   Genes: WP_027394408.1

55. Diguanylate cyclase
   2 GTP => 2 Diphosphate + Cyclic diguanosine monophosphate  (cytosol)
   Genes: WP_027392271.1 or WP_027392367.1 or WP_027393363.1 or WP_027394559.1 or WP_027394814.1 or WP_027394875.1

56. GTP amine hydrolysis (spontaneous)
   GTP + H+ + H2O => Ammonium + XTP  (cytosol)
   Genes: none (spontaneous)

57. Nucleoside triphosphate pyrophosphorylase (xtp), EC 3.6.1.66
   H2O + XTP => H+ + Diphosphate + Xanthosine 5'-phosphate  (cytosol)
   Genes: WP_027392849.1

58. 5'-nucleotidase (XMP), EC 3.1.3.5
   H2O + Xanthosine 5'-phosphate => Phosphate + Xanthosine  (cytosol)
   Genes: WP_027391894.1 or WP_027393905.1

59. Linear diguanylate phosphodiesterase
   H2O + 5-Phosphoguanylyl(3->5)guanosine => 2 GMP + H+  (cytosol)

60. Nucleoside-diphosphate kinase (ATP:GDP), EC 2.7.4.6
   ATP + GDP <=> ADP + GTP  (cytosol)
   Genes: WP_027395629.1

61. Nucleoside-diphosphate kinase (ATP:UDP), EC 2.7.4.6
   ATP + UDP <=> ADP + UTP  (cytosol)
   Genes: WP_027395629.1

62. Nucleoside triphosphate pyrophosphorylase (utp), EC 3.6.1.8
   H2O + UTP => H+ + Diphosphate + UMP  (cytosol)
   Genes: WP_027392219.1

63. Nicotinate-nucleotide adenylyltransferase, EC 2.7.7.18
   ATP + H+ + Nicotinate D-ribonucleotide <=> Deamino-NAD+ + Diphosphate  (cytosol)
   Genes: WP_027394378.1

64. 5'-nucleotidase (CMP), EC 3.1.3.91
   CMP + H2O => Cytidine + Phosphate  (cytosol)
   Genes: WP_027391894.1 or WP_027393905.1

65. Cytidine deaminase, EC 3.5.4.5
   Cytidine + H+ + H2O => Ammonium + Uridine  (cytosol)
   Genes: WP_027392661.1

66. ATP:cytidine 5'-phosphotransferase, EC 2.7.1.48
   ATP + Cytidine => ADP + CMP + H+  (cytosol)
   Genes: WP_027395669.1

67. Cytidine kinase (GTP), EC 2.7.1.48
   Cytidine + GTP => CMP + GDP + H+  (cytosol)
   Genes: WP_027395669.1

68. 5'-nucleotidase (AMP), EC 3.1.3.5
   AMP + H2O => Adenosine + Phosphate  (cytosol)
   Genes: WP_027391894.1 or WP_027393905.1

69. Adenosine deaminase, EC 3.5.4.4
   Adenosine + H+ + H2O => Inosine + Ammonium  (cytosol)
   Genes: WP_027392253.1

70. Adenosine kinase, EC 2.7.1.74
   Adenosine + ATP => ADP + AMP + H+  (cytosol)
   Genes: WP_027393042.1 or WP_027394589.1 or WP_081415575.1

71. Nucleoside-triphosphatase (GTP), EC 3.6.5.6
   GTP + H2O => GDP + H+ + Phosphate  (cytosol)
   Genes: WP_027393093.1

72. Nucleoside triphosphate pyrophosphorylase (gtp), EC 3.6.1.8
   GTP + H2O => GMP + H+ + Diphosphate  (cytosol)
   Genes: WP_027392219.1

73. Nucleoside triphosphate pyrophosphorylase (atp), EC 3.6.1.8
   ATP + H2O => AMP + H+ + Diphosphate  (cytosol)
   Genes: WP_027392219.1

74. Pyruvate kinase(2), EC 2.7.1.40
   H+ + Phosphoenolpyruvate + UDP => Pyruvate + UTP  (cytosol)
   Genes: WP_027394582.1

75. Pyruvate kinase(3), EC 2.7.1.40
   GDP + H+ + Phosphoenolpyruvate => GTP + Pyruvate  (cytosol)
   Genes: WP_027394582.1

76. Ribonucleoside-diphosphate reductase (ADP), EC 1.17.4.1
   ADP + Reduced thioredoxin => DADP + H2O + Oxidized thioredoxin  (cytosol)
   Genes: WP_027394894.1 or (WP_027393948.1 and WP_027393949.1)

77. Deoxyadenylate kinase, EC 2.7.4.3
   ATP + DAMP <=> ADP + DADP  (cytosol)
   Genes: WP_027392242.1 or WP_081415575.1

78. Nucleoside-diphosphate kinase (ATP:dADP), EC 2.7.4.6
   ATP + DADP <=> ADP + DATP  (cytosol)
   Genes: WP_027395629.1

79. DATP amine hydrolysis (spontaneous)
   DATP + H+ + H2O => DITP + Ammonium  (cytosol)
   Genes: none (spontaneous)

80. Nucleoside triphosphate pyrophosphorylase (ditp), EC 3.6.1.66
   DITP + H2O => DIMP + H+ + Diphosphate  (cytosol)
   Genes: WP_027392219.1 or WP_027392849.1

81. 5'-nucleotidase (dIMP)
   DIMP + H2O => Deoxyinosine + Phosphate  (cytosol)

82. Nucleoside triphosphate pyrophosphorylase (datp), EC 3.6.1.19
   DATP + H2O => DAMP + H+ + Diphosphate  (cytosol)
   Genes: WP_027392219.1

83. 5'-nucleotidase (dAMP), EC 3.1.3.89
   DAMP + H2O => Deoxyadenosine + Phosphate  (cytosol)
   Genes: WP_027391894.1 or WP_027393905.1

84. Deoxyadenosine deaminase, EC 3.5.4.4
   Deoxyadenosine + H+ + H2O => Deoxyinosine + Ammonium  (cytosol)
   Genes: WP_027392253.1

85. Ribonucleoside-diphosphate reductase (GDP), EC 1.17.4.1
   GDP + Reduced thioredoxin => DGDP + H2O + Oxidized thioredoxin  (cytosol)
   Genes: WP_027394894.1 or (WP_027393948.1 and WP_027393949.1)

86. Deoxyguanylate kinase (dGMP:ATP), EC 2.7.4.8
   ATP + DGMP <=> ADP + DGDP  (cytosol)
   Genes: WP_027394377.1

87. Nucleoside-diphosphate kinase (ATP:dGDP), EC 2.7.4.6
   ATP + DGDP <=> ADP + DGTP  (cytosol)
   Genes: WP_027395629.1

88. Nucleoside triphosphate pyrophosphorylase (dgtp), EC 3.6.1.19
   DGTP + H2O => DGMP + H+ + Diphosphate  (cytosol)
   Genes: WP_027392219.1

89. 5'-nucleotidase (dGMP), EC 3.1.3.89
   DGMP + H2O => Deoxyguanosine + Phosphate  (cytosol)
   Genes: WP_027391894.1 or WP_027393905.1

90. Nucleoside triphosphate tripolyhydrolase, EC 3.1.5.1
   DGTP + H2O => Deoxyguanosine + Inorganic triphosphate  (cytosol)
   Genes: WP_027393945.1

91. Ribonucleoside-diphosphate reductase (UDP), EC 1.17.4.1
   Reduced thioredoxin + UDP => DUDP + H2O + Oxidized thioredoxin  (cytosol)
   Genes: WP_027394894.1 or (WP_027393948.1 and WP_027393949.1)